Organism: Streptomyces taklimakanensis. Proteins placed by automatic annotation (unreviewed entries).

Sub-pathway: cob(II)yrinate a,c-diamide from precorrin-2 (aerobic route)
Step 9 of 10: hydrogenobyrinic acid a,c-diamide synthase (glutamine-hydrolyzing) (EC 6.3.5.9). Genes: cobB (F0L17_04845, A0A6G2B859)
  hydrogenobyrinate + 2 L-glutamine + 2 ATP + 2 H2O = hydrogenobyrinate a,c-diamide + 2 L-glutamate + 2 ADP + 2 phosphate + 2 H(+) [RHEA:12544]

Sub-pathway: cob(II)yrinate a,c-diamide from sirohydrochlorin (anaerobic route)
Step 6 of 10: cobalt-precorrin-5B (C(1))-methyltransferase (EC 2.1.1.195). Genes: cbiD (F0L17_04860, A0A6G2B886)
  Co-precorrin-5B + S-adenosyl-L-methionine = Co-precorrin-6A + S-adenosyl-L-homocysteine [RHEA:26285]

Sub-pathway: adenosylcobalamin from cob(II)yrinate a,c-diamide
Step 2 of 7: corrinoid adenosyltransferase (EC 2.5.1.17). Genes: F0L17_18395 (A0A6G2BFJ1)
  2 cob(II)alamin + reduced [electron-transfer flavoprotein] + 2 ATP = 2 adenosylcob(III)alamin + 2 triphosphate + oxidized [electron-transfer flavoprotein] + 3 H(+) [RHEA:28671]
  2 cob(II)yrinate a,c diamide + reduced [electron-transfer flavoprotein] + 2 ATP = 2 adenosylcob(III)yrinate a,c-diamide + 2 triphosphate + oxidized [electron-transfer flavoprotein] + 3 H(+) [RHEA:11528]
Step 5 of 7: adenosylcobinamide-phosphate guanylyltransferase (EC 2.7.7.62); adenosylcobinamide kinase (EC 2.7.1.156). Genes: F0L17_06125 (A0A6G2B9H1)
  adenosylcob(III)inamide phosphate + GTP + H(+) = adenosylcob(III)inamide-GDP + diphosphate [RHEA:22712]
  adenosylcob(III)inamide + ATP = adenosylcob(III)inamide phosphate + ADP + H(+) [RHEA:15769]
  adenosylcob(III)inamide + GTP = adenosylcob(III)inamide phosphate + GDP + H(+) [RHEA:15765]
Step 7 of 7: adenosylcobinamide-GDP ribazoletransferase (EC 2.7.8.26). Genes: cobS (F0L17_06135, A0A6G2B8X7)
  alpha-ribazole + adenosylcob(III)inamide-GDP = adenosylcob(III)alamin + GMP + H(+) [RHEA:16049]
  alpha-ribazole 5'-phosphate + adenosylcob(III)inamide-GDP = adenosylcob(III)alamin 5'-phosphate + GMP + H(+) [RHEA:23560]

Not placed at a step:
Other members. Genes: cbiE (F0L17_03685, A0A6G2B7K3), cobQ (F0L17_04825, A0A6G2B873), cobD (F0L17_04820, A0A6G2B877), cobJ (F0L17_04870, A0A6G2B887), cobI (F0L17_04850, A0A6G2B8L6), cbiE (F0L17_04865, A0A6G2B8R8), F0L17_04880 (A0A6G2B988)

Pathway: adenosylcobalamin biosynthesis (cofactor biosynthesis) in Streptomyces taklimakanensis.
